Peptidoglycan biosynthesis - Streptococcus lutetiensis
KEGG pathway slu00550
Organism: Streptococcus lutetiensis (Prokaryotes > Bacteria > Bacilli > Streptococcus)
Projected from a reference pathway through KEGG orthologs, so not all of it need apply to this organism.
Class: Metabolism > Glycan biosynthesis and metabolism

## Reactions
UDP-N-acetyl-alpha-D-glucosamine => UDP-N-acetyl-3-(1-carboxyvinyl)-D-glucosamine. Phosphoenolpyruvate + UDP-N-acetyl-alpha-D-glucosamine <=> UDP-N-acetyl-3-(1-carboxyvinyl)-D-glucosamine + Orthophosphate (R00660, EC 2.5.1.7). Catalysed by UDP-N-acetylglucosamine 1-carboxyvinyltransferase: KE3_0675, KE3_0693.
UDP-N-acetyl-3-(1-carboxyvinyl)-D-glucosamine => UDP-N-acetylmuramate. UDP-N-acetylmuramate + NAD+ <=> UDP-N-acetyl-3-(1-carboxyvinyl)-D-glucosamine + NADH + H+ (R03191, EC 1.3.1.98). Catalysed by UDP-N-acetylmuramate dehydrogenase: KE3_1129.
UDP-N-acetylmuramate => UDP-N-acetylmuramoyl-L-alanine. ATP + UDP-N-acetylmuramate + L-Alanine <=> ADP + Orthophosphate + UDP-N-acetylmuramoyl-L-alanine (R03193, EC 6.3.2.8). Catalysed by UDP-N-acetylmuramate--alanine ligase: KE3_1678.
UDP-N-acetylmuramoyl-L-alanine => UDP-N-acetylmuramoyl-L-alanyl-D-glutamate. ATP + UDP-N-acetylmuramoyl-L-alanine + D-Glutamate <=> ADP + Orthophosphate + UDP-N-acetylmuramoyl-L-alanyl-D-glutamate (R02783, EC 6.3.2.9). Catalysed by UDP-N-acetylmuramoylalanine--D-glutamate ligase: KE3_0553.
UDP-N-acetylmuramoyl-L-alanyl-D-glutamate => UDP-N-acetylmuramoyl-L-alanyl-gamma-D-glutamyl-L-lysine. ATP + UDP-N-acetylmuramoyl-L-alanyl-D-glutamate + L-Lysine <=> ADP + Orthophosphate + UDP-N-acetylmuramoyl-L-alanyl-gamma-D-glutamyl-L-lysine (R02786, EC 6.3.2.7). Catalysed by UDP-N-acetylmuramoyl-L-alanyl-D-glutamate-L-lysine ligase: KE3_1632.
UDP-N-acetylmuramoyl-L-alanyl-gamma-D-glutamyl-L-lysine + D-Alanyl-D-alanine => UDPMurNAc(oyl-L-Ala-D-gamma-Glu-L-Lys-D-Ala-D-Ala). ATP + UDP-N-acetylmuramoyl-L-alanyl-gamma-D-glutamyl-L-lysine + D-Alanyl-D-alanine <=> ADP + Orthophosphate + UDPMurNAc(oyl-L-Ala-D-gamma-Glu-L-Lys-D-Ala-D-Ala) (R04573, EC 6.3.2.10). Catalysed by UDP-N-acetylmuramoyl-tripeptide--D-alanyl-D-alanine ligase: KE3_0611.
UDPMurNAc(oyl-L-Ala-D-gamma-Glu-L-Lys-D-Ala-D-Ala) + di-trans,poly-cis-Undecaprenyl phosphate => MurAc(oyl-L-Ala-D-gamma-Glu-L-Lys-D-Ala-D-Ala)-diphospho-undecaprenol. UDPMurNAc(oyl-L-Ala-D-gamma-Glu-L-Lys-D-Ala-D-Ala) + di-trans,poly-cis-Undecaprenyl phosphate <=> UMP + MurAc(oyl-L-Ala-D-gamma-Glu-L-Lys-D-Ala-D-Ala)-diphospho-undecaprenol (R05629, EC 2.7.8.13). Catalysed by phospho-N-acetylmuramoyl-pentapeptide-transferase: KE3_0455.
MurAc(oyl-L-Ala-D-gamma-Glu-L-Lys-D-Ala-D-Ala)-diphospho-undecaprenol => Undecaprenyl-diphospho-N-acetylmuramoyl-(N-acetylglucosamine)-L-alanyl-gamma-D-glutamyl-L-lysyl-D-alanyl-D-alanine. MurAc(oyl-L-Ala-D-gamma-Glu-L-Lys-D-Ala-D-Ala)-diphospho-undecaprenol + UDP-N-acetyl-alpha-D-glucosamine <=> Undecaprenyl-diphospho-N-acetylmuramoyl-(N-acetylglucosamine)-L-alanyl-gamma-D-glutamyl-L-lysyl-D-alanyl-D-alanine + UDP (R05662, EC 2.4.1.227). Catalysed by UDP-N-acetylglucosamine--N-acetylmuramyl-(pentapeptide) pyrophosphoryl-undecaprenol N-acetylglucosamine transferase: KE3_0554.
Undecaprenyl-diphospho-N-acetylmuramoyl-(N-acetylglucosamine)-L-alanyl-gamma-D-glutamyl-L-lysyl-D-alanyl-D-alanine => Undecaprenyl-diphospho-N-acetylmuramoyl-(N-acetylglucosamine)-L-alanyl-D-isoglutaminyl-L-lysyl-D-alanyl-D-alanine. ATP + Undecaprenyl-diphospho-N-acetylmuramoyl-(N-acetylglucosamine)-L-alanyl-gamma-D-glutamyl-L-lysyl-D-alanyl-D-alanine + Ammonia <=> ADP + Orthophosphate + Undecaprenyl-diphospho-N-acetylmuramoyl-(N-acetylglucosamine)-L-alanyl-D-isoglutaminyl-L-lysyl-D-alanyl-D-alanine (R05030, EC 6.3.5.13). Catalysed by lipid II isoglutaminyl synthase (glutamine-hydrolysing): KE3_1347; lipid II isoglutaminyl synthase (glutamine-hydrolysing): KE3_1346.
Undecaprenyl-diphospho-N-acetylmuramoyl-(N-acetylglucosamine)-L-alanyl-gamma-D-glutamyl-L-lysyl-D-alanyl-D-alanine => Undecaprenyl-diphospho-N-acetylmuramoyl-(N-acetylglucosamine)-L-alanyl-gamma-D-glutamyl-L-lysyl-(L-alanyl)-D-alanyl-D-alanine. L-Alanyl-tRNA + Undecaprenyl-diphospho-N-acetylmuramoyl-(N-acetylglucosamine)-L-alanyl-gamma-D-glutamyl-L-lysyl-D-alanyl-D-alanine <=> tRNA(Ala) + Undecaprenyl-diphospho-N-acetylmuramoyl-(N-acetylglucosamine)-L-alanyl-gamma-D-glutamyl-L-lysyl-(L-alanyl)-D-alanyl-D-alanine (R08779, EC 2.3.2.10). Catalysed by serine/alanine adding enzyme: KE3_1458.
Undecaprenyl-diphospho-N-acetylmuramoyl-(N-acetylglucosamine)-L-alanyl-gamma-D-glutamyl-L-lysyl-(L-alanyl)-D-alanyl-D-alanine => Undecaprenyl-diphospho-N-acetylmuramoyl-(N-acetylglucosamine)-L-alanyl-gamma-D-glutamyl-L-lysyl-(L-alanyl-L-alanyl)-D-alanyl-D-alanine. L-Alanyl-tRNA + Undecaprenyl-diphospho-N-acetylmuramoyl-(N-acetylglucosamine)-L-alanyl-gamma-D-glutamyl-L-lysyl-(L-alanyl)-D-alanyl-D-alanine <=> tRNA(Ala) + Undecaprenyl-diphospho-N-acetylmuramoyl-(N-acetylglucosamine)-L-alanyl-gamma-D-glutamyl-L-lysyl-(L-alanyl-L-alanyl)-D-alanyl-D-alanine (R08780, EC 2.3.2.-). Catalysed by alanine adding enzyme: KE3_1459, KE3_1571.
UDP-N-acetylmuramoyl-L-alanyl-gamma-D-glutamyl-meso-2,6-diaminopimelate + D-Alanyl-D-alanine => UDP-N-acetylmuramoyl-L-alanyl-D-glutamyl-6-carboxy-L-lysyl-D-alanyl-D-alanine. ATP + UDP-N-acetylmuramoyl-L-alanyl-gamma-D-glutamyl-meso-2,6-diaminopimelate + D-Alanyl-D-alanine <=> ADP + Orthophosphate + UDP-N-acetylmuramoyl-L-alanyl-D-glutamyl-6-carboxy-L-lysyl-D-alanyl-D-alanine (R04617, EC 6.3.2.10). Catalysed by UDP-N-acetylmuramoyl-tripeptide--D-alanyl-D-alanine ligase: KE3_0611.
UDP-N-acetylmuramoyl-L-alanyl-D-glutamyl-6-carboxy-L-lysyl-D-alanyl-D-alanine + di-trans,poly-cis-Undecaprenyl phosphate => Undecaprenyl-diphospho-N-acetylmuramoyl-L-alanyl-D-glutamyl-meso-2,6-diaminopimeloyl-D-alanyl-D-alanine. UDP-N-acetylmuramoyl-L-alanyl-D-glutamyl-6-carboxy-L-lysyl-D-alanyl-D-alanine + di-trans,poly-cis-Undecaprenyl phosphate <=> UMP + Undecaprenyl-diphospho-N-acetylmuramoyl-L-alanyl-D-glutamyl-meso-2,6-diaminopimeloyl-D-alanyl-D-alanine (R05630, EC 2.7.8.13). Catalysed by phospho-N-acetylmuramoyl-pentapeptide-transferase: KE3_0455.
Undecaprenyl-diphospho-N-acetylmuramoyl-L-alanyl-D-glutamyl-meso-2,6-diaminopimeloyl-D-alanyl-D-alanine => Undecaprenyl-diphospho-N-acetylmuramoyl-(N-acetylglucosamine)-L-alanyl-D-glutamyl-meso-2,6-diaminopimeloyl-D-alanyl-D-alanine. Undecaprenyl-diphospho-N-acetylmuramoyl-L-alanyl-D-glutamyl-meso-2,6-diaminopimeloyl-D-alanyl-D-alanine + UDP-N-acetyl-alpha-D-glucosamine <=> Undecaprenyl-diphospho-N-acetylmuramoyl-(N-acetylglucosamine)-L-alanyl-D-glutamyl-meso-2,6-diaminopimeloyl-D-alanyl-D-alanine + UDP (R05032, EC 2.4.1.227). Catalysed by UDP-N-acetylglucosamine--N-acetylmuramyl-(pentapeptide) pyrophosphoryl-undecaprenol N-acetylglucosamine transferase: KE3_0554.
UDP-N-acetyl-3-(1-carboxyvinyl)-D-glucosamine => UDP-N-acetylmuramate. UDP-N-acetylmuramate + NADP+ <=> UDP-N-acetyl-3-(1-carboxyvinyl)-D-glucosamine + NADPH + H+ (R03192, EC 1.3.1.98). Catalysed by UDP-N-acetylmuramate dehydrogenase: KE3_1129.
D-Alanine <=> D-Alanyl-D-alanine. ATP + 2 D-Alanine <=> ADP + Orthophosphate + D-Alanyl-D-alanine (R01150, EC 6.3.2.4). Catalysed by D-alanine-D-alanine ligase: KE3_0608.
di-trans,poly-cis-Undecaprenol => di-trans,poly-cis-Undecaprenyl phosphate. ATP + di-trans,poly-cis-Undecaprenol <=> ADP + di-trans,poly-cis-Undecaprenyl phosphate (R05626, EC 2.7.1.66). Catalysed by undecaprenol kinase: KE3_1541.
trans,trans-Farnesyl diphosphate => di-trans,poly-cis-Undecaprenyl diphosphate. trans,trans-Farnesyl diphosphate + 8 Isopentenyl diphosphate <=> di-trans,poly-cis-Undecaprenyl diphosphate + 8 Diphosphate (R06447, EC 2.5.1.31). Catalysed by undecaprenyl diphosphate synthase: KE3_0159.
di-trans,poly-cis-Undecaprenyl diphosphate => di-trans,poly-cis-Undecaprenyl phosphate. di-trans,poly-cis-Undecaprenyl diphosphate + H2O <=> di-trans,poly-cis-Undecaprenyl phosphate + Orthophosphate (R05627, EC 3.6.1.27). Catalysed by undecaprenyl-diphosphatase: KE3_0264.

## Other genes on the map
KE3_0465: penicillin-binding protein 1A [K05366; EC 2.4.99.28, 3.4.16.4]
KE3_0083: multimodular transpeptidase-transglycosylase [K12555; EC 2.4.99.28, 3.4.16.4]
KE3_1462: putative cell division protein FtsW [K03588; EC 2.4.99.28]
KE3_1367: rod shape-determining protein RodA, putative [K05837; EC 2.4.99.28]
KE3_0272: putative D-alanyl-D-alanine carboxypeptidase [K07258; EC 3.4.16.4]
KE3_0229: D-alanyl-D-alanine carboxypeptidase [K07260; EC 3.4.17.14]
KE3_0045: putative membrane carboxypeptidase, penicillin-binding protein 1B [K03693]
KE3_0605: penicillin-binding protein 2B [K00687]
KE3_0454: penicillin-binding protein 2X [K12556]
